One subsystem of ihGlycopastoris (YeastsModels), a genome-scale metabolic model of Komagataella phaffii GS115: 19 reactions and 11 genes.

reaction | equation | compartment | EC | gene rule | PMID
Transferases | Indole_C8H7N <=> Indole-3-acetate_C10H9NO2 | cytosol | - | - | -
L-serine hydro-lyase (adding indole; L-tryptophan-forming) | L-Serine_C3H7NO3 + Indole_C8H7N => H2O_H2O + L-Tryptophan_C11H12N2O2 | cytosol | - | (PAS_chr3_0634) or (PAS_chr2-1_0679) | -
L-tryptophan:oxygen 2,3-oxidoreductase (decyclizing) | Oxygen_O2 + L-Tryptophan_C11H12N2O2 => L-Formylkynurenine_C11H12N2O4 | cytosol | - | PAS_chr1-4_0083 | -
N-Formyl-L-kynurenine amidohydrolase | H2O_H2O + L-Formylkynurenine_C11H12N2O4 => Formate_CH2O2 + L-Kynurenine_C10H12N2O3 | cytosol | - | - | -
L-Kynurenine,NADPH:oxygen oxidoreductase (3-hydroxylating) | H+_H + NADPH_C21H30N7O17P3 + Oxygen_O2 + L-Kynurenine_C10H12N2O3 => H2O_H2O + NADP+_C21H28N7O17P3 + 3-Hydroxy-L-kynurenine_C10H12N2O4 | cytosol | - | PAS_chr4_0830 | -
3-Hydroxy-L-kynurenine hydrolase | H2O_H2O + 3-Hydroxy-L-kynurenine_C10H12N2O4 => L-Alanine_C3H7NO2 + 3-Hydroxyanthranilate_C7H7NO3 | cytosol | - | PAS_chr3_1194 | -
3-Hydroxyanthranilate:oxygen 3,4-oxidoreductase (decyclizing) | Oxygen_O2 + 3-Hydroxyanthranilate_C7H7NO3 => 2-Amino-3-carboxymuconate semialdehyde_C7H7NO5 | cytosol | - | PAS_chr2-2_0311 | -
2-Amino-3-carboxymuconate semialdehyde carboxy-lyase | 2-Amino-3-carboxymuconate semialdehyde_C7H7NO5 => CO2_CO2 + 2-Aminomuconate semialdehyde_C6H7NO3 | cytosol | - | - | -
2-Aminomuconate semialdehyde:NAD+ 6-oxidoreductase | H2O_H2O + NAD+_C21H27N7O14P2 + 2-Aminomuconate semialdehyde_C6H7NO3 => NADH_C21H29N7O14P2 + H+_H + 2-Aminomuconate_C6H7NO4 | cytosol | - | - | -
Acting on the CH-NH group of donors | H2O_H2O + NADH_C21H29N7O14P2 + H+_H + 2-Aminomuconate_C6H7NO4 => NAD+_C21H27N7O14P2 + NH3_H3N + 2-Oxoadipate_C6H8O5 | cytosol | - | - | -
5-Hydroxyindoleacetaldehyde:NAD+ oxidoreductase | H2O_H2O + NAD+_C21H27N7O14P2 + 5-Hydroxyindoleacetaldehyde_C10H9NO2 => NADH_C21H29N7O14P2 + H+_H + 5-Hydroxyindoleacetate_C10H9NO3 | cytosol | - | - | -
5-hydroxyindoleacetaldehyde:oxygen oxidoreductase | H2O_H2O + Oxygen_O2 + 5-Hydroxyindoleacetaldehyde_C10H9NO2 => H2O2_H2O2 + 5-Hydroxyindoleacetate_C10H9NO3 | cytosol | - | - | -
N-Formylanthranilate amidohydrolase | H2O_H2O + Formylanthranilate_C8H7NO3 => Formate_CH2O2 + Anthranilate_C7H7NO2 | cytosol | - | - | -
Indole-3-acetamide amidohydrolase | H2O_H2O + (Indol-3-yl)acetamide_C10H10N2O => NH3_H3N + Indole-3-acetate_C10H9NO2 | cytosol | - | PAS_chr3_0283 | -
gamma-Amino-gamma-cyanobutanoate aminohydrolase | 2 H2O_H2O + 3-Indoleacetonitrile_C10H8N2 => NH3_H3N + Indole-3-acetate_C10H9NO2 | cytosol | - | (PAS_chr2-1_0037) or (PAS_chr3_0743) or (PAS_chr2-2_0070) | -
L-Kynurenine hydrolase | H2O_H2O + L-Kynurenine_C10H12N2O3 => L-Alanine_C3H7NO2 + Anthranilate_C7H7NO2 | cytosol | - | PAS_chr3_1194 | -
Formylkynurenine hydrolase | H2O_H2O + L-Formylkynurenine_C11H12N2O4 => L-Alanine_C3H7NO2 + Formylanthranilate_C8H7NO3 | cytosol | - | PAS_chr3_1194 | -
L-Kynurenine:2-oxoglutarate aminotransferase | 2-Oxoglutarate_C5H6O5 + L-Kynurenine_C10H12N2O3 => L-Glutamate_C5H9NO4 + 4-(2-Aminophenyl)-2,4-dioxobutanoate_C10H9NO4 | cytosol | - | PAS_chr3_1132 | -
L-tryptophan:oxygen 2-oxidoreductase (decarboxylating) | Oxygen_O2 + L-Tryptophan_C11H12N2O2 => H2O_H2O + CO2_CO2 + (Indol-3-yl)acetamide_C10H10N2O | cytosol | - | - | -

Subsystem: Tryptophan metabolism